A KEGG organism pathway
Organism: Allofrancisella guangzhouensis (Prokaryotes > Bacteria > other Gammaproteobacteria > Allofrancisella)
Genes are placed on KEGG's reference pathway by orthology. The organism may not use every step.
Only part of this genome's gene assignments is listed here.

## Reaction sequence 1
Step 1: Pyruvate + Thiamin diphosphate => 2-(alpha-Hydroxyethyl)thiamine diphosphate. Pyruvate + Thiamin diphosphate <=> 2-(alpha-Hydroxyethyl)thiamine diphosphate + CO2 (R00014, EC 1.2.4.1). Catalysed by pyruvate dehydrogenase E1 component: aceE (SD28_03225).
Step 2: 2-(alpha-Hydroxyethyl)thiamine diphosphate + Enzyme N6-(lipoyl)lysine <=> [Dihydrolipoyllysine-residue acetyltransferase] S-acetyldihydrolipoyllysine + Thiamin diphosphate (R03270, EC 1.2.4.1). Catalysed by pyruvate dehydrogenase E1 component: aceE.
Step 3: [Dihydrolipoyllysine-residue acetyltransferase] S-acetyldihydrolipoyllysine => Acetyl-CoA + Enzyme N6-(dihydrolipoyl)lysine. Acetyl-CoA + Enzyme N6-(dihydrolipoyl)lysine <=> CoA + [Dihydrolipoyllysine-residue acetyltransferase] S-acetyldihydrolipoyllysine (R02569, EC 2.3.1.12). Catalysed by pyruvate dehydrogenase E2 component (dihydrolipoyllysine-residue acetyltransferase): aceF (SD28_03230).
  Alternative to steps 1-3: Pyruvate => Acetyl-CoA. Pyruvate + CoA + NAD+ <=> Acetyl-CoA + CO2 + NADH + H+ (R00209, EC 1.2.1.104). Catalysed by pyruvate dehydrogenase E1 component: aceE; dihydrolipoyl dehydrogenase: SD28_03235; pyruvate dehydrogenase E2 component (dihydrolipoyllysine-residue acetyltransferase): aceF.
Step 4: Enzyme N6-(dihydrolipoyl)lysine <=> Enzyme N6-(lipoyl)lysine. Enzyme N6-(dihydrolipoyl)lysine + NAD+ <=> Enzyme N6-(lipoyl)lysine + NADH + H+ (R07618, EC 1.8.1.4). Catalysed by dihydrolipoyl dehydrogenase: SD28_03235.

## Reaction sequence 2 (genes listed for only part of it)
Step 1: Octanoyl-[acp] => [Lipoyl-carrier protein E2]-N6-octanoyl-L-lysine. Reaction R12427.
Step 2: [Lipoyl-carrier protein E2]-N6-octanoyl-L-lysine => Enzyme N6-(dihydrolipoyl)lysine. [Lipoyl-carrier protein E2]-N6-octanoyl-L-lysine + [Fe-S] cluster scaffold protein carrying a [4Fe-4S]2+ cluster + 2 S-Adenosyl-L-methionine + 2 Reduced [2Fe-2S] ferredoxin + 8 H+ <=> Enzyme N6-(dihydrolipoyl)lysine + [Fe-S] cluster scaffold protein + 2 Hydrogen sulfide + 4 Fe2+ + 2 L-Methionine + 2 5'-Deoxyadenosine + 2 Oxidized [2Fe-2S] ferredoxin (R12423, EC 2.8.1.8). Catalysed by lipoyl synthase: SD28_06550.
Step 3: From the substrate of step 1: Octanoyl-[acp] => [Glycine cleavage system H]-N6-octanoyl-L-lysine. Reaction R12428.
Step 4: [Glycine cleavage system H]-N6-octanoyl-L-lysine => Dihydrolipoylprotein. [Glycine cleavage system H]-N6-octanoyl-L-lysine + [Fe-S] cluster scaffold protein carrying a [4Fe-4S]2+ cluster + 2 S-Adenosyl-L-methionine + 2 Reduced [2Fe-2S] ferredoxin + 8 H+ <=> Dihydrolipoylprotein + [Fe-S] cluster scaffold protein + 2 Hydrogen sulfide + 4 Fe2+ + 2 L-Methionine + 2 5'-Deoxyadenosine + 2 Oxidized [2Fe-2S] ferredoxin (R12424, EC 2.8.1.8). Catalysed by lipoyl synthase: SD28_06550.

## Reaction sequence 3 (genes listed for only part of it)
Step 1: Glycine + Lipoylprotein => [Protein]-S8-aminomethyldihydrolipoyllysine + CO2. Reaction R03425.
Step 2: [Protein]-S8-aminomethyldihydrolipoyllysine + Tetrahydrofolate <=> Dihydrolipoylprotein + 5,10-Methylenetetrahydrofolate + Ammonia (R04125, EC 2.1.2.10). Catalysed by glycine cleavage system T protein (aminomethyltransferase): gcvT (SD28_06375).
Step 3: Dihydrolipoylprotein <=> Lipoylprotein. Dihydrolipoylprotein + NAD+ <=> Lipoylprotein + NADH + H+ (R03815, EC 1.8.1.4). Catalysed by dihydrolipoyl dehydrogenase: SD28_03235.
Step 4: From the substrate of step 2: Glycine + Tetrahydrofolate => Ammonia + 5,10-Methylenetetrahydrofolate. Glycine + Tetrahydrofolate + NAD+ <=> 5,10-Methylenetetrahydrofolate + Ammonia + CO2 + NADH + H+ (R01221, EC 1.4.1.27). Catalysed by dihydrolipoyl dehydrogenase: SD28_03235; glycine cleavage system T protein (aminomethyltransferase): gcvT.

This pathway is Lipoic acid metabolism - Allofrancisella guangzhouensis.
KEGG pathway fgu00785
Class: Metabolism > Metabolism of cofactors and vitamins

## Modules complete in this genome
  Pyruvate oxidation, pyruvate => acetyl-CoA (M00307)
  Lipoic acid biosynthesis, plants and bacteria, octanoyl-ACP => dihydrolipoyl-E2/H (M00881)
